Amino acid metabolism > biosynthesis > glutamate family > histidine > histidinol-phosphate aminotransferase
Vanilla planifolia, MapMan bin assignment (PLAZA 5.0)

Identifier: 4.1.1.2.7
Parent bin: Amino acid metabolism > biosynthesis > glutamate family > histidine

Genes assigned to this bin (1):
- HPP92_016059
